XMP biosynthesis via de novo pathway in Streptomyces laurentii

Class: Purine metabolism. Proteins placed by automatic annotation (unreviewed entries).

Sub-pathway: XMP from IMP
Step 1 of 1: IMP dehydrogenase (EC 1.1.1.205). Genes: guaB (SLA_4638, A0A169NV85)
  IMP + NAD(+) + H2O = XMP + NADH + H(+) [RHEA:11708]
